A KEGG organism pathway
Organism: Kitasatospora camelliae (Prokaryotes > Bacteria > Actinomycetota > Kitasatospora)
The steps and any description are KEGG's general ones. This genome's genes are matched to them by orthology.
Only part of this genome's gene assignments is listed here.

## Genes
  ABWK59_02495: glycoside hydrolase family 38 C-terminal domain-containing protein [K01191; EC 3.2.1.24]
  ABWK59_13370: beta-N-acetylhexosaminidase [K12373; EC 3.2.1.52]
  ABWK59_33935: RICIN domain-containing protein [K12373; EC 3.2.1.52]

This pathway is Other glycan degradation - Kitasatospora camelliae.
KEGG pathway kcm00511
Class: Metabolism > Glycan biosynthesis and metabolism
